Galactose metabolism in Acholeplasma oculi

Class: Carbohydrate metabolism. Proteins placed by automatic annotation (unreviewed entries).

Member: UDP-glucose 4-epimerase (EC 5.1.3.2). Genes: galE (Aocu_04100, A0A061A9E9)
  UDP-alpha-D-glucose = UDP-alpha-D-galactose [RHEA:22168]
